S-adenosylmethioninamine biosynthesis in Winslowiella iniecta

Class: Amine and polyamine biosynthesis. Proteins placed by automatic annotation (unreviewed entries).

Sub-pathway: S-adenosylmethioninamine from S-adenosyl-L-methionine
Step 1 of 1: adenosylmethionine decarboxylase (EC 4.1.1.50). Genes: speD (NG42_16220, A0A0L7T8L6)
  S-adenosyl-L-methionine + H(+) = S-adenosyl 3-(methylsulfanyl)propylamine + CO2 [RHEA:15981]
